Glycerol degradation via glycerol kinase pathway in Schaalia dentiphila ATCC 17982

Class: Polyol metabolism. Proteins placed by automatic annotation (unreviewed entries).

Sub-pathway: sn-glycerol 3-phosphate from glycerol
Step 1 of 1: glycerol kinase (EC 2.7.1.30). Genes: glpK (ACTODO_00385, A7B9T0)
  glycerol + ATP = sn-glycerol 3-phosphate + ADP + H(+) [RHEA:21644]

Not placed at a step:
Other members. Genes: glpA (ACTODO_01500, A7BCW4)
